mitochondrial fatty acid beta-oxidation of unsaturated fatty acids

Organism: Mus musculus
Source: Reactome R-MMU-77288; GO: fatty acid beta-oxidation (GO:0006635)

Inferred computationally, by protein orthology, from the curated human pathway; names of forms and residue numbers follow that pathway's proteins.

References, PMID: 12397064

Parent pathway: Mitochondrial Fatty Acid Beta-Oxidation

Steps, following the curated links (steps without a link are placed after those that make their inputs):

(1) dehydrogenation of 4-cis-decenoyl-CoA to form 2-trans-4-cis-decadienoyl-CoA
FAD + 4-cis-decenoyl-CoA → (2E,4Z)-deca-2,4-dienoyl-CoA + FADH2
Location: mitochondrial matrix
Enzyme or catalyst: ACADM tetramer, acyl-CoA dehydrogenase activity (EC 1.3.99.3)
Where:
  4-cis-decenoyl-CoA = cis-dec-4-enoyl-CoA
  ACADM tetramer = complex of 4 ACADM
Followed by: step 2

(2) Reduction of 2-trans-4-cis-decadienoyl-CoA to form 3-trans-decenoyl-CoA
H+ + (2E,4Z)-deca-2,4-dienoyl-CoA + NADH → 3-trans-decenoyl-CoA + NAD
Location: mitochondrial matrix
Enzyme or catalyst: DECR1 tetramer, oxidoreductase activity, acting on NAD(P)H (EC 1.6)
Where:
  3-trans-decenoyl-CoA = trans-dec-3-enoyl-CoA(4-)
  DECR1 tetramer = complex of 4 DECR1
Followed by: step 3

(3) 3E)-decenoyl-CoA => (2E)-decenoyl-CoA
3-trans-decenoyl-CoA → tdec2-CoA
Location: mitochondrial matrix
Enzyme or catalyst: DCI dimer, intramolecular oxidoreductase activity (EC 5.3)
Where:
  tdec2-CoA = trans-dec-2-enoyl-CoA(4-)
  DCI dimer = complex of 2 ECI1
Leads on, in another pathway, to: MECR dimer reduces tdec2-CoA to DEC-CoA (in Beta oxidation of decanoyl-CoA to octanoyl-CoA-CoA); (2E)-decenoyl-CoA + H2O => (3S)-hydroxydecanoyl-CoA (in Beta oxidation of decanoyl-CoA to octanoyl-CoA-CoA)

(4) Isomerization of cis,cis-3,6-Dodecadienoyl-CoA to form trans,cis-Lauro-2,6-dienoyl-CoA
(3Z,6Z)-dodecadienoyl-CoA → trans,cis-Lauro-2,6-dienoyl-CoA
Location: mitochondrial matrix
Enzyme or catalyst: DCI dimer, delta(3)-delta(2)-enoyl-CoA isomerase activity (EC 5.3.3.8)
Where:
  trans,cis-Lauro-2,6-dienoyl-CoA = (2-trans,6-cis)-dodeca-2,6-dienoyl-CoA

Genes (3): Acadm, Decr1, Eci1